Phosphatidylethanolamine biosynthesis in Paracoccus sigandri

Class: Phospholipid metabolism. Proteins placed by automatic annotation (unreviewed entries).

Sub-pathway: phosphatidylethanolamine from CDP-diacylglycerol
Step 2 of 2: phosphatidylserine decarboxylase (EC 4.1.1.65). Genes: psd (D3P05_04410, A0A419AA02)
  a 1,2-diacyl-sn-glycero-3-phospho-L-serine + H(+) = a 1,2-diacyl-sn-glycero-3-phosphoethanolamine + CO2 [RHEA:20828]
